Sucrose metabolism in Photobacterium frigidiphilum

Class: Glycan biosynthesis. Proteins placed by automatic annotation (unreviewed entries).

Other members. Genes: C9J12_01395 (A0A2T3JRC5)
